MapMan bin: Photosynthesis > photophosphorylation > photosystem I > LHC-I complex > component LHCa5
Species: Utricularia gibba
Database: MapMan bin assignment (PLAZA 5.0)
Identifier: 1.1.4.1.5
Parent bin: Photosynthesis > photophosphorylation > photosystem I > LHC-I complex

Genes assigned to this bin (1):
- unitig_46.g17934
